One subsystem of EMBL GEMs Raineyella antarctica LZ 22, a genome-scale metabolic model of Raineyella antarctica LZ 22: 15 reactions and 13 genes.
The model file names no subsystems; reactions are grouped by the subsystem or pathway that their identifiers have in BiGG, VMH, KEGG or MetaCyc, so a group may be only a fragment of its pathway.

- H+ + 2 Pyruvate → (S)-2-Acetolactate + CO2 in the cytosol. Acetolactate synthase (EC 2.2.1.6), encoded by WP_092609124.1 and WP_092609127.1.
- (R)-2,3-Dihydroxy-3-methylbutanoate + Nicotinamide adenine dinucleotide phosphate ⇌ (S)-2-Acetolactate + H+ + Nicotinamide adenine dinucleotide phosphate - reduced in the cytosol. Ketol-acid reductoisomerase (2,3-dihydroxy-3-methylbutanoate) (EC 1.1.1.86), encoded by WP_092609121.1.
- (R)-2,3-Dihydroxy-3-methylbutanoate → 3-Methyl-2-oxobutanoate + H2O in the cytosol. Dihydroxy-acid dehydratase (2,3-dihydroxy-3-methylbutanoate) (EC 4.2.1.9), encoded by WP_092606403.1 or WP_092608547.1 or WP_092613554.1.
- 3-Methyl-2-oxobutanoate + Acetyl-CoA + H2O → 3-Carboxy-3-hydroxy-4-methylpentanoate + Coenzyme A + H+ in the cytosol. 2-isopropylmalate synthase (EC 2.3.3.13), encoded by WP_092609112.1 or WP_092610244.1.
- 2-Isopropylmaleate + H2O ⇌ 3-Carboxy-3-hydroxy-4-methylpentanoate in the cytosol. 2-isopropylmalate hydratase (EC 4.2.1.33), encoded by WP_092609069.1 and WP_092609072.1.
- 2-Oxoglutarate + L-Valine ⇌ 3-Methyl-2-oxobutanoate + L-Glutamate in the cytosol. Valine transaminase (EC 2.6.1.6), encoded by WP_092609115.1.
- 2-Oxoglutarate + L-Isoleucine ⇌ (S)-3-Methyl-2-oxopentanoate + L-Glutamate in the cytosol. Isoleucine transaminase (EC 2.6.1.42), encoded by WP_092609115.1.
- 2-Oxoglutarate + L-Leucine ⇌ 4-Methyl-2-oxopentanoate + L-Glutamate in the cytosol. Leucine transaminase (EC 2.6.1.67), encoded by WP_092609115.1.
- 3-Carboxy-2-hydroxy-4-methylpentanoate + Nicotinamide adenine dinucleotide → 3-Carboxy-4-methyl-2-oxopentanoate + H+ + Nicotinamide adenine dinucleotide - reduced in the cytosol. 3-isopropylmalate dehydrogenase (EC 1.1.1.85), encoded by WP_092609286.1.
- 3-Carboxy-4-methyl-2-oxopentanoate + H+ → 4-Methyl-2-oxopentanoate + CO2 in the cytosol. 2-Oxo-4-methyl-3-carboxypentanoate decarboxylation (EC 1.1.1.85), spontaneous (no gene).
- 3-Carboxy-2-hydroxy-4-methylpentanoate ⇌ 2-Isopropylmaleate + H2O in the cytosol. 3-isopropylmalate dehydratase (EC 4.2.1.33), encoded by WP_092609069.1 and WP_092609072.1.
- L-Threonine → 2-Oxobutanoate + Ammonium in the cytosol. L-threonine deaminase (EC 4.3.1.19), encoded by WP_092605545.1.
- 2-Oxobutanoate + H+ + Pyruvate → (S)-2-Aceto-2-hydroxybutanoate + CO2 in the cytosol. 2-aceto-2-hydroxybutanoate synthase (EC 2.2.1.6), no gene assigned.
- (S)-2-Aceto-2-hydroxybutanoate + H+ + Nicotinamide adenine dinucleotide phosphate - reduced ⇌ (R)-2,3-Dihydroxy-3-methylpentanoate + Nicotinamide adenine dinucleotide phosphate in the cytosol. Ketol-acid reductoisomerase (2-Acetolactate) (EC 1.1.1.86), encoded by WP_092609121.1.
- (R)-2,3-Dihydroxy-3-methylpentanoate → (S)-3-Methyl-2-oxopentanoate + H2O in the cytosol. Dihydroxy-acid dehydratase (2,3-dihydroxy-3-methylpentanoate) (EC 4.2.1.9), encoded by WP_092608547.1 or WP_092613554.1.

Genes: WP_092609124.1, WP_092609127.1, WP_092606403.1, WP_092608547.1, WP_092613554.1, WP_092609115.1, WP_092609286.1, WP_092609069.1, WP_092609072.1, WP_092609112.1, WP_092610244.1, WP_092609121.1, WP_092605545.1

Subsystem: Valine, leucine, and isoleucine metabolism